Organism: Rhodococcus spongiicola. Proteins placed by automatic annotation (unreviewed entries).

Sub-pathway: L-seryl-tRNA(Sec) from L-serine and tRNA(Sec)
Step 1 of 1: serine--tRNA ligase (EC 6.1.1.11). Genes: serS (EF834_11520, A0A3S3DZ65)
  tRNA(Ser) + L-serine + ATP = L-seryl-tRNA(Ser) + AMP + diphosphate + H(+) [RHEA:12292]
  tRNA(Sec) + L-serine + ATP = L-seryl-tRNA(Sec) + AMP + diphosphate + H(+) [RHEA:42580]

Pathway: selenocysteinyl-tRNA(Sec) biosynthesis (aminoacyl-trna biosynthesis) in Rhodococcus spongiicola.
